# Enzyme classification > EC_1 oxidoreductases > EC_1.8 oxidoreductase acting on sulfur group of donor

Organism: Brassica oleracea
Source: MapMan bin assignment (PLAZA 5.0)

Genes assigned to this bin (1):
- BolC8t48163H

Identifier: 50.1.8
Parent bin: Enzyme classification > EC_1 oxidoreductases
